Riboflavin metabolism - Dictyoglomus thermophilum
KEGG pathway dth00740
Organism: Dictyoglomus thermophilum (Prokaryotes > Bacteria > Dictyoglomota > Dictyoglomus)
Genes are placed on KEGG's reference pathway by orthology. The organism may not use every step.
Class: Metabolism > Metabolism of cofactors and vitamins

Reactions:
* Riboflavin => FMN. ATP + Riboflavin <=> ADP + FMN (R00549, EC 2.7.1.26). Catalysed by riboflavin kinase / FMN adenylyltransferase: DICTH_1088.
* FMN => FAD. ATP + FMN <=> Diphosphate + FAD (R00161, EC 2.7.7.2). Catalysed by riboflavin kinase / FMN adenylyltransferase: DICTH_1088.
* Dimethylallyl diphosphate => Dimethylallyl phosphate. Dimethylallyl diphosphate + H2O <=> Dimethylallyl phosphate + Orthophosphate (R12896, EC 3.6.1.-). Catalysed by ADP-ribose diphosphatase: DICTH_0906.
